Glycine biosynthesis in Pediococcus argentinicus

Class: Amino-acid biosynthesis. Proteins placed by automatic annotation (unreviewed entries).

Sub-pathway: glycine from L-serine
Step 1 of 1: glycine hydroxymethyltransferase (EC 2.1.2.1). Genes: glyA (IV88_GL001086, A0A0R2NAE4)
  (6R)-5,10-methylene-5,6,7,8-tetrahydrofolate + glycine + H2O = (6S)-5,6,7,8-tetrahydrofolate + L-serine [RHEA:15481]
